Organism: Eucalyptus grandis
Source: MapMan bin assignment (PLAZA 5.0)

Genes assigned to this bin (1):
- LOC104433054 (THO complex subunit 2)

MapMan bin: RNA processing > messenger ribonucleoparticle (mRNP) export > TREX/THO mRNP trafficking complex > THO subcomplex > component THOC2/Tho2
Identifier: 16.10.1.1.2
Parent bin: RNA processing > messenger ribonucleoparticle (mRNP) export > TREX/THO mRNP trafficking complex > THO subcomplex
